IMP biosynthesis via de novo pathway in Nocardioides zhouii

Class: Purine metabolism. Proteins placed by automatic annotation (unreviewed entries).

Sub-pathway: IMP from 5-formamido-1-(5-phospho-D-ribosyl)imidazole-4-carboxamide
Step 1 of 1: IMP cyclohydrolase (EC 3.5.4.10); phosphoribosylaminoimidazolecarboxamide formyltransferase (EC 2.1.2.3). Genes: purH (EUA94_09370, A0A4Q2T300)
  IMP + H2O = 5-formamido-1-(5-phospho-D-ribosyl)imidazole-4-carboxamide [RHEA:18445]
  (6R)-10-formyltetrahydrofolate + 5-amino-1-(5-phospho-beta-D-ribosyl)imidazole-4-carboxamide = 5-formamido-1-(5-phospho-D-ribosyl)imidazole-4-carboxamide + (6S)-5,6,7,8-tetrahydrofolate [RHEA:22192]

Sub-pathway: N(1)-(5-phospho-D-ribosyl)glycinamide from 5-phospho-alpha-D-ribose 1-diphosphate
Step 1 of 2: amidophosphoribosyltransferase (EC 2.4.2.14). Genes: purF (EUA94_14060, A0A4Q2STG5)
  5-phospho-beta-D-ribosylamine + L-glutamate + diphosphate = 5-phospho-alpha-D-ribose 1-diphosphate + L-glutamine + H2O [RHEA:14905]
Step 2 of 2: phosphoribosylamine--glycine ligase (EC 6.3.4.13). Genes: purD (EUA94_14260, A0A4Q2SP29)
  5-phospho-beta-D-ribosylamine + glycine + ATP = N(1)-(5-phospho-beta-D-ribosyl)glycinamide + ADP + phosphate + H(+) [RHEA:17453]

Sub-pathway: N(2)-formyl-N(1)-(5-phospho-D-ribosyl)glycinamide from N(1)-(5-phospho-D-ribosyl)glycinamide (10-formyl THF route)
Step 1 of 1: phosphoribosylglycinamide formyltransferase 1 (EC 2.1.2.2). Genes: purN (EUA94_09365, A0A4Q2SY63)
  N(1)-(5-phospho-beta-D-ribosyl)glycinamide + (6R)-10-formyltetrahydrofolate = N(2)-formyl-N(1)-(5-phospho-beta-D-ribosyl)glycinamide + (6S)-5,6,7,8-tetrahydrofolate + H(+) [RHEA:15053]

Sub-pathway: 5-amino-1-(5-phospho-D-ribosyl)imidazole from N(2)-formyl-N(1)-(5-phospho-D-ribosyl)glycinamide
Step 1 of 2: phosphoribosylformylglycinamidine synthase (EC 6.3.5.3). Genes: purL (EUA94_14130, A0A4Q2SP71), purS (EUA94_14180, A0A4Q2SQJ5)
  N(2)-formyl-N(1)-(5-phospho-beta-D-ribosyl)glycinamide + L-glutamine + ATP + H2O = 2-formamido-N(1)-(5-O-phospho-beta-D-ribosyl)acetamidine + L-glutamate + ADP + phosphate + H(+) [RHEA:17129]
Step 1 of 2: phosphoribosylformylglycinamidine synthase (EC 6.3.5.3); glutaminase (EC 3.5.1.2). Genes: purQ (EUA94_14175, A0A4Q2SSW1)
  N(2)-formyl-N(1)-(5-phospho-beta-D-ribosyl)glycinamide + L-glutamine + ATP + H2O = 2-formamido-N(1)-(5-O-phospho-beta-D-ribosyl)acetamidine + L-glutamate + ADP + phosphate + H(+) [RHEA:17129]
  L-glutamine + H2O = L-glutamate + NH4(+) [RHEA:15889]
Step 2 of 2: phosphoribosylformylglycinamidine cyclo-ligase (EC 6.3.3.1). Genes: purM (EUA94_14055, A0A4Q2SQH7)
  2-formamido-N(1)-(5-O-phospho-beta-D-ribosyl)acetamidine + ATP = 5-amino-1-(5-phospho-beta-D-ribosyl)imidazole + ADP + phosphate + H(+) [RHEA:23032]

Sub-pathway: 5-amino-1-(5-phospho-D-ribosyl)imidazole-4-carboxylate from 5-amino-1-(5-phospho-D-ribosyl)imidazole (N5-CAIR route)
Step 1 of 2: 5-(carboxyamino)imidazole ribonucleotide synthase (EC 6.3.4.18). Genes: purK (EUA94_09870, A0A4Q2T3H3)
  5-amino-1-(5-phospho-beta-D-ribosyl)imidazole + hydrogencarbonate + ATP = 5-carboxyamino-1-(5-phospho-D-ribosyl)imidazole + ADP + phosphate + 2 H(+) [RHEA:19317]
Step 2 of 2: 5-(carboxyamino)imidazole ribonucleotide mutase (EC 5.4.99.18). Genes: purE (EUA94_09875, A0A4Q2T2Q1)
  5-carboxyamino-1-(5-phospho-D-ribosyl)imidazole + H(+) = 5-amino-1-(5-phospho-D-ribosyl)imidazole-4-carboxylate [RHEA:13193]

Sub-pathway: 5-amino-1-(5-phospho-D-ribosyl)imidazole-4-carboxamide from 5-amino-1-(5-phospho-D-ribosyl)imidazole-4-carboxylate
Step 1 of 2: phosphoribosylaminoimidazolesuccinocarboxamide synthase (EC 6.3.2.6). Genes: purC (EUA94_14215, A0A4Q2SSX4)
  5-amino-1-(5-phospho-D-ribosyl)imidazole-4-carboxylate + L-aspartate + ATP = (2S)-2-[5-amino-1-(5-phospho-beta-D-ribosyl)imidazole-4-carboxamido]succinate + ADP + phosphate + 2 H(+) [RHEA:22628]
Step 2 of 2: adenylosuccinate lyase (EC 4.3.2.2). Genes: EUA94_14250 (A0A4Q2SQ26)
  (2S)-2-[5-amino-1-(5-phospho-beta-D-ribosyl)imidazole-4-carboxamido]succinate = 5-amino-1-(5-phospho-beta-D-ribosyl)imidazole-4-carboxamide + fumarate [RHEA:23920]
  N(6)-(1,2-dicarboxyethyl)-AMP = fumarate + AMP [RHEA:16853]

Sub-pathway: formate from 10-formyl-5,6,7,8-tetrahydrofolate
Step 1 of 1: formyltetrahydrofolate deformylase (EC 3.5.1.10). Genes: purU (EUA94_19470, A0A4Q2SIL7), purU (EUA94_02095, A0A4Q2TAM2)
  (6R)-10-formyltetrahydrofolate + H2O = (6S)-5,6,7,8-tetrahydrofolate + formate + H(+) [RHEA:19833]
